One subsystem of EMBL GEMs Legionella cherrii ORW, a genome-scale metabolic model of Legionella cherrii ORW: 4 reactions and 2 genes.
The model file names no subsystems; reactions are grouped by the subsystem or pathway that their identifiers have in BiGG, VMH, KEGG or MetaCyc, so a group may be only a fragment of its pathway.

1. Nicotinate-mononucleotide adenylyltransferase, EC 6.3.5.1
   ATP + Deamino-NAD+ + L-Glutamine + H2O => AMP + L-Glutamate + H+ + NAD+ + Diphosphate  (cytosol)
   Genes: WP_028382231.1

2. Nicotinamide ribonucleotide phosphohydrolase, EC 3.1.3.5
   H2O + NMN => Phosphate + N Ribosylnicotinamide C11H15N2O5  (cytosol)
   Genes: WP_028380763.1

3. Nicotinate D-ribonucleotide synthase (ATP), EC 2.7.1.173
   ATP + Nicotinate D-ribonucleoside => ADP + H+ + Nicotinate D-ribonucleotide  (cytosol)
   Genes: WP_028380763.1

4. 5'-nucleotidase, EC 3.1.3.5
   H2O + Nicotinate D-ribonucleotide => Phosphate + Nicotinate D-ribonucleoside  (cytosol)

Genes: WP_028382231.1, WP_028380763.1

Subsystem: NAD Metabolism